Oxidoreductases: acting on the aldehyde or oxo group of donors (EC 1.2) in the metabolic network seed_Seed99287_12_796 of Salmonella typhimurium (strain LT2 / SGSC1412 / ATCC 700720)

- D-Glyceraldehyde:NAD+ oxidoreductase (rxn01286): (R)-glycerate + NADH + 2 H(+) <=> NAD(+) + D-glyceraldehyde + H2O [cytoplasm]. Genes: peg.3315. EC 1.2.1.3
- (S)-1-pyrroline-5-carboxylate:NAD+ oxidoreductase (rxn00503): NADH + H(+) + L-glutamate <=> (S)-1-pyrroline-5-carboxylate + NAD(+) + 2 H2O [cytoplasm]. Genes: peg.1189 and peg.1190. EC 1.2.1.88
- pyruvate:thiamin diphosphate acetaldehydetransferase (decarboxylating) (rxn00011): H(+) + pyruvate + thiamine diphosphate => CO2 + 2-(1-hydroxyethyl)thiamine diphosphate [cytoplasm]. Genes: (peg.121 and peg.122) or peg.162 or peg.2547 or (peg.4015 and peg.4016) or (peg.4123 and peg.4124). EC 1.2.4.1, 2.2.1.6, 4.1.1.1
- L-Glutamate 5-semialdehyde:NAD+ oxidoreductase (rxn00183): L-glutamate 5-semialdehyde + NAD(+) + H2O <=> NADH + 2 H(+) + L-glutamate [cytoplasm]. Genes: peg.1189 and peg.1190. EC 1.2.1.88
- N-succinyl-L-glutamate 5-semialdehyde:NAD+ oxidoreductase (rxn03422): NADH + N-succinyl-L-glutamate + 2 H(+) <=> NAD(+) + N-succinyl-L-glutamate 5-semialdehyde + H2O [cytoplasm]. Genes: peg.1387. EC 1.2.1.71
- Succinate-semialdehyde:NAD+ oxidoreductase (rxn00508): NADH + 2 H(+) + succinate <=> NAD(+) + succinate semialdehyde + H2O [cytoplasm]. Genes: peg.1612 or peg.4762. EC 1.2.1.24, 1.2.1.16, 1.2.1.79
- Succinate-semialdehyde:NADP+ oxidoreductase (rxn00509): NADP(+) + succinate semialdehyde + H2O <=> NADPH + 2 H(+) + succinate [cytoplasm]. Genes: peg.1612 or peg.2946 or peg.4762. EC 1.2.1.79, 1.2.1.16
- R00621 (rxn00441): 2-oxoglutarate + 5 H(+) + thiamine diphosphate => CO2 + 3-carboxy-1-hydroxypropylthiamine diphosphate [cytoplasm]. Genes: peg.768. EC 1.2.4.2
- pyruvate ferredoxin oxidoreductase (rxn05938): acetyl-CoA + CO2 + a reduced ferredoxin [iron-sulfur] cluster <=> CoA + an oxidized ferredoxin [iron-sulfur] cluster + pyruvate [cytoplasm]. Genes: peg.1743. EC 1.2.7.1
- L-glutamate-semialdehyde: NADP+ oxidoreductase(L-glutamyl-tRNA(Glu)-forming) (rxn06591): NADP(+) + (S)-4-amino-5-oxopentanoate + a tRNAglu <=> NADPH + L-Glutamyl-tRNA-Glu [cytoplasm]. Genes: peg.1872. EC 1.2.1.70
- L-1-Pyrroline-3-hydroxy-5-carboxylate:NAD+ oxidoreductase (rxn03071): NADH + H(+) + (4S)-4-hydroxy-L-glutamate <=> NAD(+) + (3R,5S)-1-pyrroline-3-hydroxy-5-carboxylate + 2 H2O [cytoplasm]. EC 1.2.1.88
- R03270 (rxn02342): (R)-lipoamide + 2-(1-hydroxyethyl)thiamine diphosphate <=> thiamine diphosphate + (R)-S(6)-acetyldihydrolipoamide [cytoplasm]. Genes: peg.162. EC 1.2.4.1
- R03316 (rxn02376): (R)-lipoamide + 3-carboxy-1-hydroxypropylthiamine diphosphate <=> S-succinyl-dihydrolipoamide + 4 H(+) + thiamine diphosphate [cytoplasm]. Genes: peg.768. EC 1.2.4.2
- (S)-2-Amino-6-oxohexanoate hydro-lyase (spontaneous) (rxn01664): (S)-2-amino-6-oxohexanoate => H(+) + L-1-piperideine-6-carboxylate + H2O [cytoplasm]. EC 1.2.1.31, 1.4.1.18
- Imidazole acetaldehyde:NAD+ oxidoreductase (rxn02853): NADH + 2 H(+) + imidazole-4-acetate <=> NAD(+) + imidazole-4-acetaldehyde + H2O [cytoplasm]. Genes: peg.3315. EC 1.2.1.3
- 2-Methyl-3-oxopropanoate:NAD+ oxidoreductase (CoA-propanoylating) (rxn00671): propanoyl-CoA + NADH + CO2 <=> CoA + NAD(+) + 2-methyl-3-oxopropanoate [cytoplasm]. Genes: peg.4650. EC 1.2.1.27
- 3-Oxopropanoate:NAD+ oxidoreductase (decarboxylating, CoA-acetylating) (rxn00501): acetyl-CoA + NADH + CO2 <=> CoA + NAD(+) + 3-oxopropanoate [cytoplasm]. Genes: peg.4650. EC 1.2.1.27
- 4-methyl-2-oxopentanoate:NAD+ oxidoreductase (CoA-mehtylpropanoylating) (rxn01207): 3-methylbutanoyl-CoA + NADH + CO2 <=> CoA + NAD(+) + 4-methyl-2-oxopentanoate [cytoplasm]. EC 1.2.4.4, 1.8.1.4, 2.3.1.168
- acetaldehyde:NAD+ oxidoreductase (CoA-acetylating) (rxn00171): acetyl-CoA + NADH + H(+) <=> CoA + NAD(+) + acetaldehyde [cytoplasm]. Genes: peg.1845. EC 1.2.1.10
- (S)-lactaldehyde:NAD+ oxidoreductase (rxn01053): NADH + (S)-lactate + 2 H(+) <=> NAD(+) + (S)-lactaldehyde + H2O [cytoplasm]. Genes: peg.3893 or peg.4261. EC 1.2.1.3, 1.2.1.22, 1.2.1.21
- pyruvic (cytochrome b1) dehydrogenase (rxn09167): ubiquinone-8 + pyruvate + H2O => ubiquinol-8 + CO2 + acetate [cytoplasm]. Genes: peg.986. EC 1.2.5.1
- D-glyceraldehyde-3-phosphate:NAD+ oxidoreductase (phosphorylating) (rxn00781): (2R)-3-phospho-glyceroyl phosphate + NADH + H(+) <=> NAD(+) + D-glyceraldehyde 3-phosphate + phosphate [cytoplasm]. Genes: peg.1371. EC 1.2.1.12, 1.2.1.59
- 4-Aminobutyraldehyde:NAD+ oxidoreductase (rxn01459): NADP(+) + 4-aminobutanal + H2O <=> NADPH + 4-aminobutanoate + 2 H(+) [cytoplasm]. Genes: peg.3315. EC 1.2.1.19, 1.2.1.3
- 4-aminobutanal:NAD+ 1-oxidoreductase (rxn01851): NADH + 4-aminobutanoate + 2 H(+) <=> NAD(+) + 4-aminobutanal + H2O [cytoplasm]. Genes: peg.1688 or peg.3315. EC 1.2.1.19, 1.2.1.3
- N-acetyl-L-glutamate-5-semialdehyde:NADP+ 5-oxidoreductase (phosphrylating) (rxn02465): NADPH + N-acetyl-L-glutamyl 5-phosphate + H(+) => N-acetyl-L-glutamate 5-semialdehyde + NADP(+) + phosphate [cytoplasm]. Genes: peg.4343. EC 1.2.1.38
- Acetaldehyde:NAD+ oxidoreductase (rxn00506): NAD(+) + acetaldehyde + H2O => NADH + 2 H(+) + acetate [cytoplasm]. Genes: peg.3315. EC 1.2.1.3, 1.2.1.19, 1.2.1.36, 1.2.1.5
- RXN-8946.c.metaexp.NADP_NADPH (rxn08110): propanoate + NADPH + 2 H(+) <=> NADP(+) + propanal + H2O [cytoplasm]. EC 1.2.1.4
- L-Aspartate-4-semialdehyde:NADP+ oxidoreductase (phosphorylating) (rxn01643): 4-phospho-L-aspartate + NADPH + H(+) => NADP(+) + L-aspartate 4-semialdehyde + phosphate [cytoplasm]. Genes: peg.2508 or peg.3741. EC 1.2.1.11
- D-erythrose 4-phosphate:NAD+ oxidoreductase (rxn01331): NADH + 4-phospho-D-erythronate + 2 H(+) <=> NAD(+) + D-erythrose 4-phosphate + H2O [cytoplasm]. Genes: peg.3253 or peg.1371. EC 1.2.1.72
- L-glutamate-5-semialdehyde:NADP+ 5-oxidoreductase (phosphorylating) (rxn02373): L-glutamyl 5-phosphate + NADPH + H(+) => L-glutamate 5-semialdehyde + NADP(+) + phosphate [cytoplasm]. Genes: peg.343. EC 1.2.1.41
